Na+-translocating Fd:NADH oxidoreductase in Geosporobacter ferrireducens IRF9

Genome GCF_001750685.1 (Clostridia); 6 of 6 orthologous groups present.

- RnfA, Na+-translocating ferredoxin:NAD+ oxidoreductase RNF, RnfA subunit (COG4657; EC 7.2.1.2): Gferi_RS26240 (WP_069981054.1, 193 aa)
  2 reduced [2Fe-2S]-[ferredoxin] + Na(+)(in) + NAD(+) + H(+) = 2 oxidized [2Fe-2S]-[ferredoxin] + Na(+)(out) + NADH
- RnfB, Na+-translocating ferredoxin:NAD+ oxidoreductase RNF, RnfB subunit (COG2878; EC 7.2.1.2): Gferi_RS20710 (WP_069979889.1, 596 aa), Gferi_RS26245 (WP_069981055.1, 327 aa)
  2 reduced [2Fe-2S]-[ferredoxin] + Na(+)(in) + NAD(+) + H(+) = 2 oxidized [2Fe-2S]-[ferredoxin] + Na(+)(out) + NADH
- RnfC, Na+-translocating ferredoxin:NAD+ oxidoreductase  RNF, RnfC subunit (COG4656; EC 7.2.1.2): Gferi_RS10140 (WP_179948120.1, 428 aa), Gferi_RS15915 (WP_069978195.1, 447 aa), Gferi_RS18355 (WP_069979057.1, 443 aa), Gferi_RS26090 (WP_069981030.1, 449 aa), Gferi_RS26220 (WP_156782495.1, 440 aa)
  2 reduced [2Fe-2S]-[ferredoxin] + Na(+)(in) + NAD(+) + H(+) = 2 oxidized [2Fe-2S]-[ferredoxin] + Na(+)(out) + NADH
- RnfD, Na+-translocating ferredoxin:NAD+ oxidoreductase  RNF, RnfD subunit (COG4658; EC 7.2.1.2): Gferi_RS02635 (WP_069974163.1, 319 aa), Gferi_RS26225 (WP_069981051.1, 313 aa)
  2 reduced [2Fe-2S]-[ferredoxin] + Na(+)(in) + NAD(+) + H(+) = 2 oxidized [2Fe-2S]-[ferredoxin] + Na(+)(out) + NADH
- RnfE, Na+-translocating ferredoxin:NAD+ oxidoreductase  RNF, RnfE subunit (COG4660; EC 7.2.1.2): Gferi_RS26235 (WP_069981053.1, 200 aa)
  2 reduced [2Fe-2S]-[ferredoxin] + Na(+)(in) + NAD(+) + H(+) = 2 oxidized [2Fe-2S]-[ferredoxin] + Na(+)(out) + NADH
- RnfG, Na+-translocating ferredoxin:NAD+ oxidoreductase RNF, RnfG subunit (COG4659; EC 7.2.1.2): Gferi_RS02640 (WP_069974164.1, 200 aa), Gferi_RS08205 (WP_236932713.1, 525 aa), Gferi_RS26230 (WP_069981052.1, 187 aa)
  2 reduced [2Fe-2S]-[ferredoxin] + Na(+)(in) + NAD(+) + H(+) = 2 oxidized [2Fe-2S]-[ferredoxin] + Na(+)(out) + NADH
